Organism: Brassica napus
Source: MapMan bin assignment (PLAZA 5.0)

Component E1 (6):
A06p32620, A07p22470, A09p21470, C03p59910, C06p22670, C09p27350

Component E2 (8):
A02p09910 A03p14280 A08p33200 A10p12360 C02p16470 C03p16670 C08p14980 C09p45930

Dihydrolipoamide component E3 (4):
A05p32500, A06p04750, C05p49120, C06p02440

MapMan bin: Cellular respiration > tricarboxylic acid cycle > 2-oxoglutarate dehydrogenase complex
Identifier: 2.3.4
Parent bin: Cellular respiration > tricarboxylic acid cycle
Child terms with annotated genes: Cellular respiration > tricarboxylic acid cycle > 2-oxoglutarate dehydrogenase complex > component E1 (6); Cellular respiration > tricarboxylic acid cycle > 2-oxoglutarate dehydrogenase complex > component E2 (8); Cellular respiration > tricarboxylic acid cycle > 2-oxoglutarate dehydrogenase complex > dihydrolipoamide dehydrogenase component E3 (4)
